ADP-L-glycero-beta-D-manno-heptose biosynthesis in Halopseudomonas salegens

Class: Nucleotide-sugar biosynthesis. Proteins placed by automatic annotation (unreviewed entries).

Sub-pathway: ADP-L-glycero-beta-D-manno-heptose from D-glycero-beta-D-manno-heptose 7-phosphate
Step 1 of 4: D-glycero-beta-D-manno-heptose-7-phosphate kinase (EC 2.7.1.167); D-glycero-beta-D-manno-heptose 1-phosphate adenylyltransferase (EC 2.7.7.70). Genes: hldE (SAMN05216210_0798, A0A1H2EK17)
  D-glycero-beta-D-manno-heptose 7-phosphate + ATP = D-glycero-beta-D-manno-heptose 1,7-bisphosphate + ADP + H(+) [RHEA:27473]
  D-glycero-beta-D-manno-heptose 1-phosphate + ATP + H(+) = ADP-D-glycero-beta-D-manno-heptose + diphosphate [RHEA:27465]
